A KEGG organism pathway
Organism: Arsenophonus nasoniae (Prokaryotes > Bacteria > Enterobacteria > Arsenophonus)
Projected from a reference pathway through KEGG orthologs, so not all of it need apply to this organism.

## Genes
secY (ArsFIN_40950): Protein translocase subunit SecY [K03076]
secE (ArsFIN_41630): Protein translocase subunit SecE [K03073]
secG (ArsFIN_03600): Protein-export membrane protein SecG [K03075]
ArsFIN_35000: hypothetical protein [K03072]
ArsFIN_34990: Protein export membrane protein [K03074]
ArsFIN_35010: Preprotein translocase subunit [K03210]
yidC (ArsFIN_01480): Membrane protein insertase YidC [K03217]
secA (ArsFIN_32020): Protein translocase subunit SecA [K03070; EC 7.4.2.8]
secB (ArsFIN_07640): Protein-export protein SecB [K03071]
secM (ArsFIN_32030): Secretion monitor [K13301]
ffh (ArsFIN_09920): Signal recognition particle protein [K03106; EC 3.6.5.4]
ftsY (ArsFIN_39630): Signal recognition particle receptor FtsY [K03110]
tatA (ArsFIN_37750): Sec-independent protein translocase protein TatA [K03116]
tatB (ArsFIN_37740): Sec-independent protein translocase protein TatB [K03117]
tatC (ArsFIN_37730): Sec-independent protein translocase protein TatC [K03118]
lepB_1 (ArsFIN_29670): Signal peptidase I [K03100; EC 3.4.21.89]
lepB_2 (ArsFIN_51810): Signal peptidase I [K03100; EC 3.4.21.89]
lspA (ArsFIN_35190): Lipoprotein signal peptidase [K03101; EC 3.4.23.36]

This pathway is Protein export - Arsenophonus nasoniae.
KEGG pathway ans03060
Class: Genetic Information Processing > Folding, sorting and degradation
